A KEGG organism pathway
Organism: Scomber japonicus (chub mackerel) (Eukaryotes > Animals > Fishes > other Teleostei)
Genes are placed on KEGG's reference pathway by orthology. The organism may not use every step.

[Reaction sequence 1]
(1) 3-Phospho-D-glycerate <=> 3-Phosphonooxypyruvate. 3-Phospho-D-glycerate + NAD+ <=> 3-Phosphonooxypyruvate + NADH + H+ (R01513, EC 1.1.1.95). Catalysed by D-3-phosphoglycerate dehydrogenase / 2-oxoglutarate reductase: phgdh (128368077).
(2) 3-Phosphonooxypyruvate <=> O-Phospho-L-serine. O-Phospho-L-serine + 2-Oxoglutarate <=> 3-Phosphonooxypyruvate + L-Glutamate (R04173, EC 2.6.1.52). Catalysed by phosphoserine aminotransferase: psat1 (128364161).
(3) O-Phospho-L-serine => L-Serine. O-Phospho-L-serine + H2O <=> L-Serine + Orthophosphate (R00582, EC 3.1.3.3). Catalysed by phosphoserine phosphatase: psph (128360358).

[Reaction sequence 2]
(1) Choline => Betaine aldehyde. Choline + Acceptor <=> Betaine aldehyde + Reduced acceptor (R01025, EC 1.1.99.1). Catalysed by choline dehydrogenase: chdh (128357132).
(2) Betaine aldehyde => Betaine. Betaine aldehyde + NAD+ + H2O <=> Betaine + NADH + 2 H+ (R02565, EC 1.2.1.8). Catalysed by aldehyde dehydrogenase family 7 member A1: aldh7a1 (128361575). Alternatively: Betaine aldehyde + NADP+ + H2O <=> Betaine + NADPH + 2 H+ (R02566, EC 1.2.1.8). Catalysed by aldehyde dehydrogenase family 7 member A1: aldh7a1.

[Reaction sequence 3]
(1) Glycine + Lipoylprotein <=> [Protein]-S8-aminomethyldihydrolipoyllysine + CO2 (R03425, EC 1.4.4.2). Catalysed by glycine cleavage system P protein (glycine dehydrogenase): gldc (128365367).
(2) [Protein]-S8-aminomethyldihydrolipoyllysine + Tetrahydrofolate <=> Dihydrolipoylprotein + 5,10-Methylenetetrahydrofolate + Ammonia (R04125, EC 2.1.2.10). Catalysed by glycine cleavage system T protein (aminomethyltransferase): amt (128357896).
(3) Dihydrolipoylprotein => Lipoylprotein. Dihydrolipoylprotein + NAD+ <=> Lipoylprotein + NADH + H+ (R03815, EC 1.8.1.4). Catalysed by dihydrolipoyl dehydrogenase: dldh (128359160).
(4) From the substrate of step 2: Glycine + Tetrahydrofolate => Ammonia + 5,10-Methylenetetrahydrofolate. Glycine + Tetrahydrofolate + NAD+ <=> 5,10-Methylenetetrahydrofolate + Ammonia + CO2 + NADH + H+ (R01221, EC 1.4.1.27). Catalysed by glycine cleavage system P protein (glycine dehydrogenase): gldc; dihydrolipoyl dehydrogenase: dldh; glycine cleavage system T protein (aminomethyltransferase): amt; glycine cleavage system H protein: gcshb (128362705), 128358684.

[Reaction sequence 4]
(1) Betaine => N,N-Dimethylglycine. Betaine + L-Homocysteine <=> N,N-Dimethylglycine + L-Methionine (R02821, EC 2.1.1.5). Catalysed by betaine-homocysteine S-methyltransferase: 128380740, 128364714, 128364715, 128364815, 128365203.
(2) N,N-Dimethylglycine => Sarcosine. N,N-Dimethylglycine + Tetrahydrofolate + Electron-transferring flavoprotein <=> Sarcosine + 5,10-Methylenetetrahydrofolate + Reduced electron-transferring flavoprotein (R01565, EC 1.5.8.4). Catalysed by dimethylglycine dehydrogenase: dmgdh (128380734).
(3) Sarcosine => Glycine. Sarcosine + Tetrahydrofolate + Electron-transferring flavoprotein <=> Glycine + 5,10-Methylenetetrahydrofolate + Reduced electron-transferring flavoprotein (R00611, EC 1.5.8.3). Catalysed by sarcosine dehydrogenase: sardh (128380397).

[Reaction sequence 5]
(1) L-Serine + L-Homocysteine => L-Cystathionine. L-Serine + L-Homocysteine <=> L-Cystathionine + H2O (R01290, EC 4.2.1.22). Catalysed by cystathionine beta-synthase: 128354415, cbsb (128367653).
(2) L-Cystathionine <=> L-Cysteine. L-Cystathionine + H2O <=> L-Cysteine + Ammonia + 2-Oxobutanoate (R01001, EC 4.4.1.1). Catalysed by cystathionine gamma-lyase: 128361352.

[Reaction sequence 6]
(1) L-Arginine => Guanidinoacetate. L-Arginine + Glycine <=> L-Ornithine + Guanidinoacetate (R00565, EC 2.1.4.1). Catalysed by glycine amidinotransferase: gatm (128358819).
(2) Guanidinoacetate => Creatine. S-Adenosyl-L-methionine + Guanidinoacetate <=> S-Adenosyl-L-homocysteine + Creatine (R01883, EC 2.1.1.2). Catalysed by guanidinoacetate N-methyltransferase: gamt (128361605).
(3) Creatine => Phosphocreatine. ATP + Creatine <=> ADP + Phosphocreatine (R01881, EC 2.7.3.2). Catalysed by creatine kinase: ckmt1 (128358312), 128364089, ckba (128375663), 128377371, 128380708; creatine kinase M-type: ckmb (128360862), ckma (128371505), zgc:172076 (128375268).
(4) Phosphocreatine => Creatinine. Phosphocreatine <=> Creatinine + Orthophosphate (R07420). Non-enzymatic.

[Reaction sequence 7 (genes listed for only part of it)]
(1) Betaine => N,N-Dimethylglycine. Reaction R13016. No gene is listed for this step.
(2) N,N-Dimethylglycine => Sarcosine. Reaction R01565 (dmgdh), as in step 2 of reaction sequence 4.
(3) Sarcosine => Glycine. Sarcosine + H2O + Oxygen <=> Glycine + Formaldehyde + Hydrogen peroxide (R00610, EC 1.5.3.1). Catalysed by sarcosine oxidase / L-pipecolate oxidase: pipox (128360802).
(4) Glycine <=> L-Serine. 5,10-Methylenetetrahydrofolate + Glycine + H2O <=> Tetrahydrofolate + L-Serine (R00945, EC 2.1.2.1). Catalysed by glycine hydroxymethyltransferase: shmt2 (128355570), shmt1 (128378508), 128356960.
(5) L-Serine => Pyruvate. L-Serine <=> Pyruvate + Ammonia (R00220, EC 4.3.1.17, 4.3.1.19). Catalysed by threonine dehydratase: 128373357; L-serine/L-threonine ammonia-lyase: sdsl (128375517), 128365120.

[Further reactions]
L-Threonine <=> Glycine. L-Threonine <=> Glycine + Acetaldehyde (R00751, EC 4.1.2.48). Catalysed by threonine aldolase: tha1 (128381635).
Glycine => Glyoxylate. Glycine + H2O + Oxygen <=> Glyoxylate + Ammonia + Hydrogen peroxide (R00366, EC 1.4.3.3). Catalysed by D-amino-acid oxidase: 128364378.
Glycine <=> Sarcosine. S-Adenosyl-L-methionine + Glycine <=> S-Adenosyl-L-homocysteine + Sarcosine (R00367, EC 2.1.1.20). Catalysed by glycine N-methyltransferase: gnmt (128375518).
Glycine <=> L-2-Amino-3-oxobutanoic acid. Acetyl-CoA + Glycine <=> CoA + L-2-Amino-3-oxobutanoic acid (R00371, EC 2.3.1.29). Catalysed by glycine C-acetyltransferase: gcat (128378282).
Aminoacetone => Methylglyoxal. Aminoacetone + H2O + Oxygen <=> Methylglyoxal + Ammonia + Hydrogen peroxide (R02529, EC 1.4.3.21, 1.4.3.4). Catalysed by monoamine oxidase: maoa (128368458), si:ch211-127i16.2 (128380357); primary-amine oxidase: 128379627, 128378641.
Glycine <=> Glyoxylate. Glycine + 2-Oxoglutarate <=> Glyoxylate + L-Glutamate (R00372, EC 2.6.1.44). Catalysed by alanine-glyoxylate transaminase / (R)-3-amino-2-methylpropionate-pyruvate transaminase: 128380541, 128380545; alanine-glyoxylate transaminase / serine-glyoxylate transaminase / serine-pyruvate transaminase: agxtb (128368498), agxta (128361682).
Glycine => 5-Aminolevulinate. Succinyl-CoA + Glycine <=> 5-Aminolevulinate + CoA + CO2 (R00830, EC 2.3.1.37). Catalysed by 5-aminolevulinate synthase: alas2 (128357764), 128357961, alas1 (128355836).
Glycine <=> L-Allothreonine. L-Allothreonine <=> Glycine + Acetaldehyde (R06171, EC 4.1.2.48). Catalysed by threonine aldolase: tha1.
L-Threonine => 2-Oxobutanoate. L-Threonine <=> 2-Oxobutanoate + Ammonia (R00996, EC 4.3.1.19). Catalysed by threonine dehydratase: 128373357; L-serine/L-threonine ammonia-lyase: sdsl, 128365120.
L-Threonine => L-2-Amino-3-oxobutanoic acid. L-Threonine + NAD+ <=> L-2-Amino-3-oxobutanoic acid + NADH + H+ (R01465, EC 1.1.1.103). Catalysed by threonine 3-dehydrogenase: tdh2 (128375170), 128354199.
L-Serine <=> Hydroxypyruvate. L-Serine + Pyruvate <=> Hydroxypyruvate + L-Alanine (R00585, EC 2.6.1.51). Catalysed by alanine-glyoxylate transaminase / serine-glyoxylate transaminase / serine-pyruvate transaminase: agxtb, agxta.
L-Serine <=> Glycine. L-Serine + Glyoxylate <=> Hydroxypyruvate + Glycine (R00588, EC 2.6.1.45). Catalysed by alanine-glyoxylate transaminase / serine-glyoxylate transaminase / serine-pyruvate transaminase: agxtb, agxta.
D-Serine <=> Pyruvate. D-Serine <=> Pyruvate + Ammonia (R00221, EC 4.3.1.18). Catalysed by D-serine ammonia-lyase: zgc:162816 (128368875).
L-Serine => L-Cysteine. L-Serine + Hydrogen sulfide <=> L-Cysteine + H2O (R00891, EC 4.2.1.22). Catalysed by cystathionine beta-synthase: 128354415, cbsb.
D-Glycerate <=> Hydroxypyruvate. D-Glycerate + NAD+ <=> Hydroxypyruvate + NADH + H+ (R01388, EC 1.1.1.81). Catalysed by glyoxylate/hydroxypyruvate reductase: grhpra (128362521), grhprb (128377700).
D-Glycerate <=> Hydroxypyruvate. D-Glycerate + NADP+ <=> Hydroxypyruvate + NADPH + H+ (R01392, EC 1.1.1.79, 1.1.1.81). Catalysed by glyoxylate/hydroxypyruvate reductase: grhpra, grhprb.
D-Glycerate => 2-Phospho-D-glycerate. D-Glycerate + ATP <=> 2-Phospho-D-glycerate + ADP (R08572, EC 2.7.1.165). Catalysed by glycerate 2-kinase: glyctk (128355089).
2-Phospho-D-glycerate <=> 3-Phospho-D-glycerate (R01518, EC 5.4.2.11). Catalysed by 2,3-bisphosphoglycerate-dependent phosphoglycerate mutase: pgam2 (128380208), pgam1b (128369734), 128373160; bisphosphoglycerate/phosphoglycerate mutase: bpgm (128358446).

[Compounds on the reference map, across all species]
CO2; Ammonia; Pyruvate; Glycine; Glyoxylate; L-Aspartate; L-Serine; L-Tryptophan; L-Cysteine; Tetrahydrofolate; 2-Oxobutanoate; Choline; 5,10-Methylenetetrahydrofolate; Hydroxypyruvate; L-Threonine; 3-Phospho-D-glycerate; Sarcosine; D-Glycerate; L-Homoserine; Creatine; 5-Aminolevulinate; L-Aspartate 4-semialdehyde; Methylglyoxal; Betaine aldehyde; Guanidinoacetate; 2-Phospho-D-glycerate; Betaine; D-Serine; 1,3-Diaminopropane; O-Phospho-L-serine; N,N-Dimethylglycine; O-Phospho-L-homoserine; [Protein]-S8-aminomethyldihydrolipoyllysine; Aminoacetone; Lipoylprotein; L-Cystathionine; Phosphatidylserine; Dihydrolipoylprotein; 4-Phospho-L-aspartate; (R)-1-Aminopropan-2-ol; 3-Phosphonooxypyruvate; L-2,4-Diaminobutanoate; L-2-Amino-3-oxobutanoic acid; L-Allothreonine; Ectoine; N(gamma)-Acetyldiaminobutyrate; 5-Hydroxyectoine; N(alpha)-Acetyl-L-2,4-diaminobutyrate

Name of this pathway: Glycine, serine and threonine metabolism - Scomber japonicus (chub mackerel)
KEGG pathway sjo00260
Class: Metabolism > Amino acid metabolism

Serine is derived from 3-phospho-D-glycerate, an intermediate of glycolysis, and glycine is derived from serine. Threonine is an essential amino acid, which animals cannot synthesize. In bacteria and plants, threonine is derived from aspartate.

[Modules complete in this genome]
Serine biosynthesis, glycerate-3P => serine (M00020)
Cysteine biosynthesis, homocysteine + serine => cysteine (M00338)
Creatine pathway (M00047)
Betaine biosynthesis, choline => betaine (M00555)
Glycine cleavage system (M00621)
Betaine metabolism, animals, betaine => glycine (M00974)

[Related pathways]
Glycolysis / Gluconeogenesis; Citrate cycle (TCA cycle); Purine metabolism; Alanine, aspartate and glutamate metabolism; Cysteine and methionine metabolism; Valine, leucine and isoleucine biosynthesis; Arginine and proline metabolism; D-Amino acid metabolism; Glycerophospholipid metabolism; Sphingolipid metabolism; Pyruvate metabolism; Glyoxylate and dicarboxylate metabolism; Propanoate metabolism; Porphyrin metabolism; Sulfur metabolism
